Organism: Sorghum bicolor
Source: MapMan bin assignment (PLAZA 5.0)

Genes assigned to this bin (8):
LOC8081034, LOC8072399, LOC8080773, LOC8057259, LOC8063399, LOC8063531, LOC110437395, LOC8070755

MapMan bin: RNA biosynthesis > transcriptional regulation > transcription factor (GeBP)
Identifier: 15.5.28
Parent bin: RNA biosynthesis > transcriptional regulation
